Ethylene biosynthesis from methionine

Organism: Oryza glumaepatula
Source: Plant Reactome R-OGU-1119334; GO: ethylene biosynthetic process (GO:0009693)

Inferred computationally, by protein orthology, from the curated rice pathway; names of forms and residue numbers follow that pathway's proteins.

Parent pathway: Ethylene biosynthesis and signaling

Steps in order:

(1) Methionine adenosyltransferase
Inputs: L-Met + ATP + H2O
Outputs: AdoMet + Pi + PPi
Compartment: cytosol
Catalysed by: S-adenosylmethionine synthetases, methionine adenosyltransferase activity (EC 2.5.1.6)
Where:
  L-Met = L-methionine zwitterion
  AdoMet = S-adenosyl-L-methionine zwitterion
  S-adenosylmethionine synthetases = any of OGLUM05G02480, Homologues of S-adenosylmethionine synthetase 2 (LOC_OS07G29440.1), OGLUM01G13740, OGLUM01G15200
  Homologues of S-adenosylmethionine synthetase 2 (LOC_OS07G29440.1) = any of OGLUM01G07830, OGLUM05G13870
Follows, from another pathway: 5-methyltetrahydropteroyltriglutamate--homocysteine S-methyltransferase (in S-adenosyl-L-methionine cycle)
Leads to: step 2

(2) 1-aminocyclopropane-1-carboxylate synthase
Inputs: AdoMet
Outputs: 5'-methylthioadenosine + 1-aminocyclopropane-1-carboxylate
Compartment: cytosol
Catalysed by: aminocyclopropane carboxylate synthetase, 1-aminocyclopropane-1-carboxylate synthase activity (EC 4.4.1.14)
Where:
  5'-methylthioadenosine = 5'-S-methyl-5'-thioadenosine
  1-aminocyclopropane-1-carboxylate = 1-aminocyclopropanecarboxylic acid
  aminocyclopropane carboxylate synthetase = any of OGLUM04G22510, OGLUM01G06500, OGLUM05G06510, OGLUM05G12270, OGLUM03G32370
Leads to: step 3
Leads on, in another pathway, to: Methylthioadenosine nucleosidase (in Methionine salvage pathway)

(3) 1-aminocyclopropane-1-carboxylate oxidase
Inputs: 1-aminocyclopropane-1-carboxylate + AscH- + O2
Outputs: CO2 + H2O + L-dehydro-ascorbate + ethylene + HCN
Compartment: cytosol
Catalysed by: OGLUM09G12820, 1-aminocyclopropane-1-carboxylate oxidase activity (EC 1.14.17.4)
Where:
  AscH- = L-ascorbate
  ethylene = ethene
  HCN = hydrogen cyanide

Genes (11): OGLUM01G06500, OGLUM01G07830, OGLUM01G13740, OGLUM01G15200, OGLUM03G32370, OGLUM04G22510, OGLUM05G02480, OGLUM05G06510, OGLUM05G12270, OGLUM05G13870, OGLUM09G12820